L-threonine biosynthesis in Thermococcus pacificus

Class: Amino-acid biosynthesis. Proteins placed by automatic annotation (unreviewed entries).

Other members. Genes: A3L08_03890 (A0A218P6Z5)
